Peptidoglycan biosynthesis - Campylobacter armoricus
KEGG pathway carm00550
Organism: Campylobacter armoricus (Prokaryotes > Bacteria > Campylobacterota > Campylobacter)
Derived from the reference map by orthology, which does not show that the pathway is active here.
Class: Metabolism > Glycan biosynthesis and metabolism

## Reactions
- UDP-N-acetyl-alpha-D-glucosamine => UDP-N-acetyl-3-(1-carboxyvinyl)-D-glucosamine. Phosphoenolpyruvate + UDP-N-acetyl-alpha-D-glucosamine <=> UDP-N-acetyl-3-(1-carboxyvinyl)-D-glucosamine + Orthophosphate (R00660, EC 2.5.1.7). Catalysed by UDP-N-acetylglucosamine 1-carboxyvinyltransferase: murA (CARM_0807).
- UDP-N-acetyl-3-(1-carboxyvinyl)-D-glucosamine => UDP-N-acetylmuramate. UDP-N-acetylmuramate + NAD+ <=> UDP-N-acetyl-3-(1-carboxyvinyl)-D-glucosamine + NADH + H+ (R03191, EC 1.3.1.98). Catalysed by UDP-N-acetylmuramate dehydrogenase: murB (CARM_0122).
- UDP-N-acetylmuramate => UDP-N-acetylmuramoyl-L-alanine. ATP + UDP-N-acetylmuramate + L-Alanine <=> ADP + Orthophosphate + UDP-N-acetylmuramoyl-L-alanine (R03193, EC 6.3.2.8). Catalysed by UDP-N-acetylmuramate--alanine ligase: murC (CARM_1175).
- UDP-N-acetylmuramoyl-L-alanine => UDP-N-acetylmuramoyl-L-alanyl-D-glutamate. ATP + UDP-N-acetylmuramoyl-L-alanine + D-Glutamate <=> ADP + Orthophosphate + UDP-N-acetylmuramoyl-L-alanyl-D-glutamate (R02783, EC 6.3.2.9). Catalysed by UDP-N-acetylmuramoylalanine--D-glutamate ligase: murD (CARM_0242).
- UDP-N-acetylmuramoyl-L-alanyl-gamma-D-glutamyl-L-lysine + D-Alanyl-D-alanine => UDPMurNAc(oyl-L-Ala-D-gamma-Glu-L-Lys-D-Ala-D-Ala). ATP + UDP-N-acetylmuramoyl-L-alanyl-gamma-D-glutamyl-L-lysine + D-Alanyl-D-alanine <=> ADP + Orthophosphate + UDPMurNAc(oyl-L-Ala-D-gamma-Glu-L-Lys-D-Ala-D-Ala) (R04573, EC 6.3.2.10). Catalysed by UDP-N-acetylmuramoyl-tripeptide--D-alanyl-D-alanine ligase: murF (CARM_0702).
- UDPMurNAc(oyl-L-Ala-D-gamma-Glu-L-Lys-D-Ala-D-Ala) + di-trans,poly-cis-Undecaprenyl phosphate => MurAc(oyl-L-Ala-D-gamma-Glu-L-Lys-D-Ala-D-Ala)-diphospho-undecaprenol. UDPMurNAc(oyl-L-Ala-D-gamma-Glu-L-Lys-D-Ala-D-Ala) + di-trans,poly-cis-Undecaprenyl phosphate <=> UMP + MurAc(oyl-L-Ala-D-gamma-Glu-L-Lys-D-Ala-D-Ala)-diphospho-undecaprenol (R05629, EC 2.7.8.13). Catalysed by phospho-N-acetylmuramoyl-pentapeptide-transferase: mraY (CARM_0243).
- MurAc(oyl-L-Ala-D-gamma-Glu-L-Lys-D-Ala-D-Ala)-diphospho-undecaprenol => Undecaprenyl-diphospho-N-acetylmuramoyl-(N-acetylglucosamine)-L-alanyl-gamma-D-glutamyl-L-lysyl-D-alanyl-D-alanine. MurAc(oyl-L-Ala-D-gamma-Glu-L-Lys-D-Ala-D-Ala)-diphospho-undecaprenol + UDP-N-acetyl-alpha-D-glucosamine <=> Undecaprenyl-diphospho-N-acetylmuramoyl-(N-acetylglucosamine)-L-alanyl-gamma-D-glutamyl-L-lysyl-D-alanyl-D-alanine + UDP (R05662, EC 2.4.1.227). Catalysed by UDP-N-acetylglucosamine--N-acetylmuramyl-(pentapeptide) pyrophosphoryl-undecaprenol N-acetylglucosamine transferase: murG (CARM_0824).
- UDP-N-acetylmuramoyl-L-alanyl-D-glutamate => UDP-N-acetylmuramoyl-L-alanyl-gamma-D-glutamyl-meso-2,6-diaminopimelate. ATP + UDP-N-acetylmuramoyl-L-alanyl-D-glutamate + meso-2,6-Diaminoheptanedioate <=> ADP + Orthophosphate + UDP-N-acetylmuramoyl-L-alanyl-gamma-D-glutamyl-meso-2,6-diaminopimelate (R02788, EC 6.3.2.13). Catalysed by UDP-N-acetylmuramoyl-L-alanyl-D-glutamate--2,6-diaminopimelate ligase: murE (CARM_0081).
- UDP-N-acetylmuramoyl-L-alanyl-gamma-D-glutamyl-meso-2,6-diaminopimelate + D-Alanyl-D-alanine => UDP-N-acetylmuramoyl-L-alanyl-D-glutamyl-6-carboxy-L-lysyl-D-alanyl-D-alanine. ATP + UDP-N-acetylmuramoyl-L-alanyl-gamma-D-glutamyl-meso-2,6-diaminopimelate + D-Alanyl-D-alanine <=> ADP + Orthophosphate + UDP-N-acetylmuramoyl-L-alanyl-D-glutamyl-6-carboxy-L-lysyl-D-alanyl-D-alanine (R04617, EC 6.3.2.10). Catalysed by UDP-N-acetylmuramoyl-tripeptide--D-alanyl-D-alanine ligase: murF.
- UDP-N-acetylmuramoyl-L-alanyl-D-glutamyl-6-carboxy-L-lysyl-D-alanyl-D-alanine + di-trans,poly-cis-Undecaprenyl phosphate => Undecaprenyl-diphospho-N-acetylmuramoyl-L-alanyl-D-glutamyl-meso-2,6-diaminopimeloyl-D-alanyl-D-alanine. UDP-N-acetylmuramoyl-L-alanyl-D-glutamyl-6-carboxy-L-lysyl-D-alanyl-D-alanine + di-trans,poly-cis-Undecaprenyl phosphate <=> UMP + Undecaprenyl-diphospho-N-acetylmuramoyl-L-alanyl-D-glutamyl-meso-2,6-diaminopimeloyl-D-alanyl-D-alanine (R05630, EC 2.7.8.13). Catalysed by phospho-N-acetylmuramoyl-pentapeptide-transferase: mraY.
- Undecaprenyl-diphospho-N-acetylmuramoyl-L-alanyl-D-glutamyl-meso-2,6-diaminopimeloyl-D-alanyl-D-alanine => Undecaprenyl-diphospho-N-acetylmuramoyl-(N-acetylglucosamine)-L-alanyl-D-glutamyl-meso-2,6-diaminopimeloyl-D-alanyl-D-alanine. Undecaprenyl-diphospho-N-acetylmuramoyl-L-alanyl-D-glutamyl-meso-2,6-diaminopimeloyl-D-alanyl-D-alanine + UDP-N-acetyl-alpha-D-glucosamine <=> Undecaprenyl-diphospho-N-acetylmuramoyl-(N-acetylglucosamine)-L-alanyl-D-glutamyl-meso-2,6-diaminopimeloyl-D-alanyl-D-alanine + UDP (R05032, EC 2.4.1.227). Catalysed by UDP-N-acetylglucosamine--N-acetylmuramyl-(pentapeptide) pyrophosphoryl-undecaprenol N-acetylglucosamine transferase: murG.
- UDP-N-acetyl-3-(1-carboxyvinyl)-D-glucosamine => UDP-N-acetylmuramate. UDP-N-acetylmuramate + NADP+ <=> UDP-N-acetyl-3-(1-carboxyvinyl)-D-glucosamine + NADPH + H+ (R03192, EC 1.3.1.98). Catalysed by UDP-N-acetylmuramate dehydrogenase: murB.
- D-Alanine <=> D-Alanyl-D-alanine. ATP + 2 D-Alanine <=> ADP + Orthophosphate + D-Alanyl-D-alanine (R01150, EC 6.3.2.4). Catalysed by D-alanine-D-alanine ligase: ddlA (CARM_0699).
- trans,trans-Farnesyl diphosphate => di-trans,poly-cis-Undecaprenyl diphosphate. trans,trans-Farnesyl diphosphate + 8 Isopentenyl diphosphate <=> di-trans,poly-cis-Undecaprenyl diphosphate + 8 Diphosphate (R06447, EC 2.5.1.31). Catalysed by undecaprenyl diphosphate synthase: ispU (CARM_0999).
- di-trans,poly-cis-Undecaprenyl diphosphate => di-trans,poly-cis-Undecaprenyl phosphate. di-trans,poly-cis-Undecaprenyl diphosphate + H2O <=> di-trans,poly-cis-Undecaprenyl phosphate + Orthophosphate (R05627, EC 3.6.1.27). Catalysed by undecaprenyl-diphosphatase: bacA (CARM_1589).

## Other genes on the map
- ftsI (CARM_1084): cell division protein FtsI / penicillin-binding protein [K03587; EC 3.4.16.4]
- ftsW (CARM_0597): peptidoglycan glycosyltransferase [K03588; EC 2.4.99.28]
- pbpA (CARM_1092): penicillin-binding protein 1A [K05366; EC 2.4.99.28, 3.4.16.4]
- pbpB (CARM_1528): penicillin-binding protein 1C [K05367; EC 2.4.99.28]
- mrdA (CARM_0726): penicillin-binding protein 2 [K05515; EC 3.4.16.4]
- rodA (CARM_0671): peptidoglycan glycosyltransferase [K05837; EC 2.4.99.28]
